Pyrimidine metabolism - Azospira restricta
KEGG pathway ares00240
Organism: Azospira restricta (Prokaryotes > Bacteria > Betaproteobacteria > Azospira)
The steps and any description are KEGG's general ones. This genome's genes are matched to them by orthology.
Class: Metabolism > Nucleotide metabolism

Pyrimidine deoxyribonucleotide biosynthesis, UDP => dTTP (module M00938, complete in this genome):
(1) UDP => dUDP. dUDP + Thioredoxin disulfide + H2O <=> Thioredoxin + UDP (R02018, EC 1.17.4.1). Catalysed by ribonucleoside-diphosphate reductase alpha chain: IWH25_15075, IWH25_15930; ribonucleoside-diphosphate reductase beta chain: IWH25_15085.
(2) dUDP <=> dUTP. ATP + dUDP <=> ADP + dUTP (R02331, EC 2.7.4.6). Catalysed by nucleoside-diphosphate kinase: ndk (IWH25_14805).
(3) dUTP => dUMP. dUTP + H2O <=> dUMP + Diphosphate (R02100, EC 3.6.1.23). Catalysed by dUTP diphosphatase: dut (IWH25_17575).
(4) dUMP => dTMP. dUMP + 5,10-Methylenetetrahydrofolate <=> Dihydrofolate + dTMP (R02101, EC 2.1.1.45). Catalysed by thymidylate synthase: IWH25_06900.
(5) dTMP => dTDP. ATP + dTMP <=> ADP + dTDP (R02094, EC 2.7.4.9). Catalysed by dTMP kinase: IWH25_13510.
(6) dTDP <=> dTTP. ATP + dTDP <=> ADP + dTTP (R02093, EC 2.7.4.6). Catalysed by nucleoside-diphosphate kinase: ndk.

Pyrimidine ribonucleotide biosynthesis, UMP => UDP/UTP,CDP/CTP (module M00052, complete in this genome):
(1) UMP <=> UDP. ATP + UMP <=> ADP + UDP (R00158, EC 2.7.4.22). Catalysed by uridylate kinase: IWH25_13125.
(2) UDP <=> UTP. ATP + UDP <=> ADP + UTP (R00156, EC 2.7.4.6). Catalysed by nucleoside-diphosphate kinase: ndk.
(3) UTP => CTP. ATP + UTP + Ammonia <=> ADP + Orthophosphate + CTP (R00571, EC 6.3.4.2). Catalysed by CTP synthase: IWH25_14435. Alternatively: ATP + UTP + L-Glutamine + H2O <=> ADP + Orthophosphate + CTP + L-Glutamate (R00573, EC 6.3.4.2). Catalysed by CTP synthase: IWH25_14435.
(4) CTP <=> CDP. ATP + CDP <=> ADP + CTP (R00570, EC 2.7.4.6). Catalysed by nucleoside-diphosphate kinase: ndk.

Deoxyribonucleotide biosynthesis, ADP/GDP/CDP/UDP => dATP/dGTP/dCTP/dUTP (module M00053, complete in this genome):
(1) ADP => dADP. dADP + Thioredoxin disulfide + H2O <=> Thioredoxin + ADP (R02017, EC 1.17.4.1). Catalysed by ribonucleoside-diphosphate reductase alpha chain: IWH25_15075, IWH25_15930; ribonucleoside-diphosphate reductase beta chain: IWH25_15085.
(2) dADP => dATP. ATP + dADP <=> ADP + dATP (R01137, EC 2.7.4.6). Catalysed by nucleoside-diphosphate kinase: ndk.
(3) New starting compound: GDP => dGDP. dGDP + Thioredoxin disulfide + H2O <=> GDP + Thioredoxin (R02019, EC 1.17.4.1). Catalysed by ribonucleoside-diphosphate reductase alpha chain: IWH25_15075, IWH25_15930; ribonucleoside-diphosphate reductase beta chain: IWH25_15085.
(4) dGDP => dGTP. ATP + dGDP <=> ADP + dGTP (R01857, EC 2.7.4.6). Catalysed by nucleoside-diphosphate kinase: ndk.
(5) New starting compound: CDP => dCDP. dCDP + Thioredoxin disulfide + H2O <=> Thioredoxin + CDP (R02024, EC 1.17.4.1). Catalysed by ribonucleoside-diphosphate reductase alpha chain: IWH25_15075, IWH25_15930; ribonucleoside-diphosphate reductase beta chain: IWH25_15085.
(6) dCDP <=> dCTP. ATP + dCDP <=> ADP + dCTP (R02326, EC 2.7.4.6). Catalysed by nucleoside-diphosphate kinase: ndk.
(7) New starting compound: UDP => dUDP. Reaction R02018 (IWH25_15075, IWH25_15930, IWH25_15085), as in step 1 of module M00938.
(8) dUDP <=> dUTP. Reaction R02331 (ndk), as in step 2 of module M00938.

De novo pyrimidine biosynthesis, glutamine (+ PRPP) => UMP (module M00051, partly present):
(1) L-Glutamine => Carbamoyl phosphate. 2 ATP + L-Glutamine + HCO3- + H2O <=> 2 ADP + Orthophosphate + L-Glutamate + Carbamoyl phosphate (R00575, EC 6.3.5.5). Catalysed by carbamoyl-phosphate synthase large subunit: carB (IWH25_16065); carbamoyl-phosphate synthase small subunit: carA (IWH25_16070).
(2) Carbamoyl phosphate => N-Carbamoyl-L-aspartate. Carbamoyl phosphate + L-Aspartate <=> Orthophosphate + N-Carbamoyl-L-aspartate (R01397, EC 2.1.3.2). Catalysed by aspartate carbamoyltransferase catalytic subunit: IWH25_02420.
(3) N-Carbamoyl-L-aspartate <=> (S)-Dihydroorotate. (S)-Dihydroorotate + H2O <=> N-Carbamoyl-L-aspartate (R01993, EC 3.5.2.3). Catalysed by dihydroorotase: IWH25_02415, pyrC (IWH25_18720).
(4) (S)-Dihydroorotate <=> Orotate. (S)-Dihydroorotate + Quinone <=> Orotate + Hydroquinone (R01868, EC 1.3.5.2). Catalysed by dihydroorotate dehydrogenase: IWH25_10920, IWH25_15110.
(5) Orotate + 5-Phospho-alpha-D-ribose 1-diphosphate <=> Orotidine 5'-phosphate. Orotidine 5'-phosphate + Diphosphate <=> Orotate + 5-Phospho-alpha-D-ribose 1-diphosphate (R01870, EC 2.4.2.10). Catalysed by orotate phosphoribosyltransferase: pyrE (IWH25_03750).
(6) Orotidine 5'-phosphate => UMP. Orotidine 5'-phosphate <=> UMP + CO2 (R00965, EC 4.1.1.23). Catalysed by orotidine-5'-phosphate decarboxylase: pyrF (IWH25_07470).

Further reactions:
Uracil => UMP. UMP + Diphosphate <=> Uracil + 5-Phospho-alpha-D-ribose 1-diphosphate (R00966, EC 2.4.2.9). Catalysed by pyrimidine operon attenuation protein / uracil phosphoribosyltransferase: pyrR (IWH25_02425), IWH25_06305.
UMP => Uridine. UMP + H2O <=> Uridine + Orthophosphate (R00963, EC 3.1.3.5). Catalysed by 5'/3'-nucleotidase: surE (IWH25_10160).
Uridine <=> Uracil. Uridine + Orthophosphate <=> Uracil + alpha-D-Ribose 1-phosphate (R01876, EC 2.4.2.2). Catalysed by purine/pyrimidine-nucleoside phosphorylase: IWH25_08830.
dUMP => dUDP. ATP + dUMP <=> ADP + dUDP (R02098, EC 2.7.4.9). Catalysed by dTMP kinase: IWH25_13510.
dUMP => Deoxyuridine. dUMP + H2O <=> Deoxyuridine + Orthophosphate (R02102, EC 3.1.3.5, 3.1.3.89). Catalysed by 5'/3'-nucleotidase: surE; 5'-nucleotidase: IWH25_10135.
dTMP => Thymidine. dTMP + H2O <=> Thymidine + Orthophosphate (R01569, EC 3.1.3.5, 3.1.3.89). Catalysed by 5'/3'-nucleotidase: surE; 5'-nucleotidase: IWH25_10135.
Thymidine <=> Thymine + 2-Deoxy-D-ribose 1-phosphate. Thymidine + Orthophosphate <=> Thymine + 2-Deoxy-D-ribose 1-phosphate (R01570, EC 2.4.2.2). Catalysed by purine/pyrimidine-nucleoside phosphorylase: IWH25_08830.
dTTP => dTMP. dTTP + H2O <=> dTMP + Diphosphate (R11323, EC 3.6.1.-). Catalysed by nucleoside triphosphate pyrophosphatase: maf (IWH25_01800).
UTP => UMP. UTP + H2O <=> UMP + Diphosphate (R00662, EC 3.6.1.-). Catalysed by nucleoside triphosphate pyrophosphatase: maf.
CTP => CMP. CTP + H2O <=> CMP + Diphosphate (R00515, EC 3.6.1.-). Catalysed by nucleoside triphosphate pyrophosphatase: maf.
Cytosine <=> Cytidine. Cytidine + Orthophosphate <=> Cytosine + alpha-D-Ribose 1-phosphate (R02296, EC 2.4.2.2). Catalysed by purine/pyrimidine-nucleoside phosphorylase: IWH25_08830.
CMP => Cytidine. CMP + H2O <=> Cytidine + Orthophosphate (R00511, EC 3.1.3.5). Catalysed by 5'/3'-nucleotidase: surE.
dCMP => Deoxycytidine. dCMP + H2O <=> Deoxycytidine + Orthophosphate (R01664, EC 3.1.3.5, 3.1.3.89). Catalysed by 5'/3'-nucleotidase: surE; 5'-nucleotidase: IWH25_10135.
2'-Deoxy-5-hydroxymethylcytidine-5'-diphosphate => 2'-Deoxy-5-hydroxymethylcytidine-5'-triphosphate. 2'-Deoxy-5-hydroxymethylcytidine-5'-diphosphate + ATP <=> 2'-Deoxy-5-hydroxymethylcytidine-5'-triphosphate + ADP (R00139, EC 2.7.4.6). Catalysed by nucleoside-diphosphate kinase: ndk.
dCTP => dUTP. dCTP + H2O <=> dUTP + Ammonia (R02325, EC 3.5.4.13). Catalysed by dCTP deaminase: IWH25_00410.
3'-UMP => Uridine. 3'-UMP + H2O <=> Uridine + Orthophosphate (R01877, EC 3.1.3.6). Catalysed by 5'/3'-nucleotidase: surE.
3'-CMP => Cytidine. 3'-CMP + H2O <=> Cytidine + Orthophosphate (R02370, EC 3.1.3.6). Catalysed by 5'/3'-nucleotidase: surE.

Modules complete in this genome:
Pyrimidine ribonucleotide biosynthesis, UMP => UDP/UTP,CDP/CTP (M00052)
Deoxyribonucleotide biosynthesis, ADP/GDP/CDP/UDP => dATP/dGTP/dCTP/dUTP (M00053)
Pyrimidine deoxyribonucleotide biosynthesis, UDP => dTTP (M00938)
